L-lysine biosynthesis II in Ectocarpus subulatus
Subsystem of phaeogem Ectocarpus subulatus, a genome-scale metabolic model of Ectocarpus subulatus. It holds 6 reactions and 50 genes.

reaction | equation | compartment | EC | gene rule | PMID
ASPARTATE-SEMIALDEHYDE-DEHYDROGENASE-RXN: aspartate-semialdehyde dehydrogenase | L-aspartate 4-semialdehyde + phosphate + NADP+ <-> NADPH + H+ + L-aspartyl-4-phosphate | cytosol | - | (EsuBft65_16) or (EsuBft65_15) or (EsuBft65_13) or (EsuBft65_14) or (EsuBft65_17) | -
ASPARTATEKIN-RXN: ATP:L-aspartate 4-phosphotransferase | L-aspartate + ATP -> L-aspartyl-4-phosphate + ADP | cytosol | - | (EsuBft1296_3) or (EsuBft927_2) or (EsuBft1164_2) or (EsuBft1296_4) or (EsuBft1296_3 and EsuBft1296_4) or (EsuBft697_5) or (EsuBft1164_5) or (EsuBft1164_4) or (EsuBft697_2) or (EsuBft5003_2) or (EsuBft697_4) or (EsuBft697_3) or (EsuBft1164_3) | -
DIAMINOPIMEPIM-RXN: LL-2,6-Diaminoheptanedioate 2-epimerase | L,L-diaminopimelate <-> meso-diaminopimelate | cytosol | - | EsuBft73_25 | -
DIAMINOPIMDECARB-RXN: diaminopimelate decarboxylase | meso-diaminopimelate + H+ -> L-lysine + CO2 | cytosol | - | (EsuBft217_4) or (EsuBft152_9) or (EsuBft152_12) or (EsuBft152_10) or (EsuBft152_11) | -
DIHYDRODIPICSYN-RXN: 4-hydroxy-tetrahydrodipicolinate synthase | pyruvate + L-aspartate 4-semialdehyde -> (2S,4S)-4-hydroxy-2,3,4,5-tetrahydrodipicolinate + H2O + H+ | cytosol | - | (EsuBft186_18) or (EsuBft183_10) or (EsuBft554_18) | -
RXN-14014 | (2S,4S)-4-hydroxy-2,3,4,5-tetrahydrodipicolinate + NAD(P)H + H+ -> (S)-2,3,4,5-tetrahydrodipicolinate + NAD(P)+ + H2O | cytosol | - | (predicted_Ecto_sp6_S_contig114_1677_1_vs_scaffold124) or (predicted_E_fasciculatus_M_contig5_14008_1_vs_scaffold124) or (predicted_Ecto_sp13_S_contig1398_3101_1_vs_scaffold124) or (predicted_SJ17695_vs_scaffold124) or (predicted_Ecto_sp6_S_contig160_4616_1_vs_scaffold124) or (predicted_S_polyschides_M_contig25377_8666_1_vs_scaffold124) or (predicted_Ecto_sp3_F_contig22102_6677_1_vs_scaffold124) or (predicted_E_siliculosus_1a_M_contig55_13291_1_vs_scaffold124) or (predicted_P_fluviatile_contig12_1440_1_vs_scaffold124) or (predicted_C_linearis_contig19_4585_1_vs_scaffold124) or (predicted_Ec_15_000750_1_vs_scaffold124) or (predicted_UNPIN0036CG0220_vs_scaffold124) or (predicted_S_promiscuus_M_contig11_1742_1_vs_scaffold124) or (predicted_Ecto_sp9_F_contig12089_1685_1_vs_scaffold124) or (predicted_D_herbacea_M_contig13_1931_1_vs_scaffold124) or (predicted_F_serratus_M_contig2784_8929_1_vs_scaffold124) or (predicted_M_clavaeformis_F_contig3040_9906_1_vs_scaffold124) or (predicted_S_latissima_F_contig84_16278_1_vs_scaffold124) or (predicted_P_lacustris_contig680_13409_1_vs_scaffold124) or (predicted_Ecto_sp1_M_contig1190_1267_1_vs_scaffold124) or (predicted_C_okamuranus_10673_vs_scaffold124) or (predicted_E_crouaniorum_2c_M_contig20_5802_1_vs_scaffold124) or (predicted_C_okamuranus_10672_vs_scaffold124) or (predicted_D_dudresnayi_contig49791_20231_1_vs_scaffold124) | -

Genes: EsuBft65_16, EsuBft65_15, EsuBft65_13, EsuBft65_14, EsuBft65_17, EsuBft1296_3, EsuBft927_2, EsuBft1164_2, EsuBft1296_4, EsuBft697_5, EsuBft1164_5, EsuBft1164_4, EsuBft697_2, EsuBft5003_2, EsuBft697_4, EsuBft697_3, EsuBft1164_3, EsuBft217_4, EsuBft152_9, EsuBft152_12, EsuBft152_10, EsuBft152_11, EsuBft73_25, EsuBft186_18, EsuBft183_10, EsuBft554_18, predicted_Ecto_sp6_S_contig114_1677_1_vs_scaffold124, predicted_E_fasciculatus_M_contig5_14008_1_vs_scaffold124, predicted_Ecto_sp13_S_contig1398_3101_1_vs_scaffold124, predicted_SJ17695_vs_scaffold124, predicted_Ecto_sp6_S_contig160_4616_1_vs_scaffold124, predicted_S_polyschides_M_contig25377_8666_1_vs_scaffold124, predicted_Ecto_sp3_F_contig22102_6677_1_vs_scaffold124, predicted_E_siliculosus_1a_M_contig55_13291_1_vs_scaffold124, predicted_P_fluviatile_contig12_1440_1_vs_scaffold124, predicted_C_linearis_contig19_4585_1_vs_scaffold124, predicted_Ec_15_000750_1_vs_scaffold124, predicted_UNPIN0036CG0220_vs_scaffold124, predicted_S_promiscuus_M_contig11_1742_1_vs_scaffold124, predicted_Ecto_sp9_F_contig12089_1685_1_vs_scaffold124, predicted_D_herbacea_M_contig13_1931_1_vs_scaffold124, predicted_F_serratus_M_contig2784_8929_1_vs_scaffold124, predicted_M_clavaeformis_F_contig3040_9906_1_vs_scaffold124, predicted_S_latissima_F_contig84_16278_1_vs_scaffold124, predicted_P_lacustris_contig680_13409_1_vs_scaffold124, predicted_Ecto_sp1_M_contig1190_1267_1_vs_scaffold124, predicted_C_okamuranus_10673_vs_scaffold124, predicted_E_crouaniorum_2c_M_contig20_5802_1_vs_scaffold124, predicted_C_okamuranus_10672_vs_scaffold124, predicted_D_dudresnayi_contig49791_20231_1_vs_scaffold124